EMBL GEMs Chloroherpeton thalassium ATCC 35110: Reactions with no subsystem
Organism: Chloroherpeton thalassium ATCC 35110
13 reactions and 13 genes.

1. L-alanine dehydrogenase (ALAD_syn), EC 1.4.1.1
   H+ + NADH + Ammonium + Pyruvate -> L-Alanine + H2O + NAD+  (cytosol)
   Genes: WP_012499808.1

2. Biomass reaction (Growth)
   0.000215957 10-Formyltetrahydrofolate + 0.497466 L-Alanine + 0.000215957 S-Adenosyl-L-methionine + 0.286451 L-Arginine + 0.233442 L-Asparagine + 0.233442 L-Aspartate + 52.4155 ATP + 0.00504062 Calcium + 0.00504062 Chloride + 0.000557809 CoA + 9.68419e-05 Co2+ + 0.129292 CTP + 0.000686609 Cu2+ + 0.0886878 L-Cysteine + 0.0253397 DATP + 0.0261638 DCTP + 0.0261638 DGTP + 0.0253397 DTTP + 0.000215957 FAD + 0.00650293 Fe2+ + 0.00756142 Fe3+ + 0.254849 L-Glutamine + 0.254849 L-Glutamate + 0.59329 Glycine + 0.208303 GTP + 47.0666 H2O + 0.0917461 L-Histidine + 0.281354 L-Isoleucine + 0.189029 Potassium + 0.436303 L-Leucine + 0.332324 L-Lysine + 0.148832 L-Methionine + 0.00840103 Magnesium + 0.000215957 5,10-Methylenetetrahydrofolate + 0.000669178 Mn2+ + 9.68419e-05 Menaquinol 8 + 0.00177318 NAD+ + 0.000432883 NADP+ + 0.179414 L-Phenylalanine + 0.214074 L-Proline + 0.000215957 Pyridoxal 5'-phosphate + 0.000215957 Riboflavin + 0.208977 L-Serine + 0.004201 Sulfate + 0.000215957 5,6,7,8-Tetrahydrofolate + 0.000215957 Thiamine diphosphate + 0.245675 L-Threonine + 0.0550478 L-Tryptophan + 0.133541 L-Tyrosine + 0.0968419 Undecaprenyl-diphospho-N-acetylmuramoyl-(N-acetylglucosamine)-L-ala-D-glu-meso-2,6-diaminopimeloyl-D-ala-D-ala + 0.139553 UTP + 0.409798 L-Valine + 0.000330231 Zinc -> 52.2462 ADP + 52.2462 H+ + 52.242 Phosphate + 0.749462 Diphosphate  (cytosol)

3. Alcohol dehydrogenase (butanol) NADP depnedent (ALCD4y), EC 1.1.1, 1.1.1.-, 1.1.1.1
   NADP+ + Butanol -> Butanal + H+ + NADPH  (cytosol)

4. CYSS2, EC 2.5.1.47
   O-Acetyl-L-serine + Thiosulfate -> Acetate + S-Sulfo-L-cysteine  (cytosol)
   Genes: WP_012498606.1

5. SCYSSL (SCYSSL_1)
   2 Reduced glutathione + S-Sulfo-L-cysteine <-> L-Cysteine + Oxidized glutathione + H+ + Sulfite  (cytosol)

6. Cysteine lyase (nadph) (CYSLY3)
   L-Cysteine + H+ + NADPH -> L-Alanine + Hydrogen sulfide + NADP+  (cytosol)
   Genes: WP_012500571.1

7. Ferredoxin : nadp reductase (FRNDPR2r_1)
   H+ + NADH + 2 NADP+ + Ferredoxin (reduced form 4:2) -> NAD+ + 2 NADPH + Ferredoxin (oxidized form 4:2)  (cytosol)
   Genes: WP_012500405.1

8. Ferredoxin thioredoxin reductase (FTR), EC 1.8.7.2
   2 H+ + Oxidized thioredoxin + 2 Reduced ferredoxin -> Reduced thioredoxin + 2 Oxidized ferredoxin  (cytosol)
   Genes: WP_012499736.1

9. Glutaredoxin reductase (GRXR), EC 1.8.4.2
   Glutaredoxin (oxidized) + 2 Reduced glutathione -> Glutaredoxin (reduced) + Oxidized glutathione  (cytosol)
   Genes: WP_012500455.1

10. IMP cyclohydrolase (ICH), EC 3.5.4.10
   5-Formamido-1-(5-phospho-D-ribosyl)imidazole-4-carboxamide -> H2O + IMP  (cytosol)
   Genes: WP_012500091.1

11. Acetohydroxy acid isomeroreductase (KARA1i), EC 1.1.1.86
   (S)-2-Acetolactate + H+ + NADPH -> (R)-2,3-Dihydroxy-3-methylbutanoate + NADP+  (cytosol)
   Genes: WP_012500171.1

12. Nitrogenase (NIT1b_1)
   16 ATP + 16 H2O + 4 Ferredoxin (reduced form 4:2) + Nitrogen -> 16 ADP + 6 H+ + H2 + 2 Ammonium + 16 Phosphate + 4 Ferredoxin (oxidized form 4:2)  (cytosol)
   Genes: (WP_012499369.1 and WP_012499580.1 and WP_012499583.1) or (WP_012499579.1 and WP_012499580.1 and WP_012499583.1)

13. Phosphoglycerate kinase (PGK_1)
   3-Phospho-D-glyceroyl phosphate + ADP <-> 3-Phospho-D-glycerate + ATP  (cytosol)
   Genes: WP_012499336.1

Genes: WP_012499808.1, WP_012500571.1, WP_012498606.1, WP_012500405.1, WP_012499736.1, WP_012500455.1, WP_012500091.1, WP_012500171.1, WP_012499369.1, WP_012499580.1, WP_012499583.1, WP_012499579.1, WP_012499336.1